One subsystem of EMBL GEMs Actinoplanes utahensis NRRL 12052, a genome-scale metabolic model of Actinoplanes utahensis NRRL 12052: 6 reactions and 7 genes.
The model file names no subsystems; reactions are grouped by the subsystem or pathway that their identifiers have in BiGG, VMH, KEGG or MetaCyc, so a group may be only a fragment of its pathway.

1. Allantoinase, EC 3.5.2.5
   Allantoin + H2O => Allantoate + H+  (cytosol)
   Genes: WP_043526006.1 or WP_043528535.1

2. Carbamate kinase, EC 2.7.2.2
   ATP + CO2 + Ammonium <=> ADP + Carbamoyl phosphate + 2 H+  (cytosol)
   Genes: WP_043532026.1

3. Carboxylic acid dissociation
   CO2 + H2O <=> Carbonic acid  (cytosol)
   Genes: WP_043530019.1 or WP_052163273.1

4. Nitric oxide dioxygenase, EC 1.14.12.17
   NADPH + 2 Nitric oxide + 2 O2 => H+ + NADP+ + 2 Nitrate  (cytosol)
   Genes: WP_043523261.1

5. Ferredoxin-nitrate reductase, EC 1.7.7.2
   2 H+ + Nitrate + 2 Reduced ferredoxin => H2O + Nitrite + 2 Oxidized ferredoxin  (cytosol)
   Genes: WP_083998454.1

6. Ureidoglycolate hydrolase, EC 3.5.3.19
   2 H+ + H2O + (-)-Ureidoglycolate => CO2 + Glyoxylate + 2 Ammonium  (cytosol)

Genes: WP_043526006.1, WP_043528535.1, WP_043532026.1, WP_043530019.1, WP_052163273.1, WP_083998454.1, WP_043523261.1

Subsystem: Nitrogen metabolism